Clusters of the STRING functional association network
Organism: Pseudomonas jinjuensis
Each line gives the genes, then the name.

SDN13125.1 (Protein of unknown function); lpxH (UDP-2,3-diacylglucosamine hydrolase); SDN32906.1 (Protein of unknown function); SDN53461.1 (Hypothetical protein); SDO08370.1 (Hyperosmotically inducible protein); SDO13768.1 (Uncharacterized conserved protein YbaA, DUF1428 family); SDO61976.1 (Uncharacterized membrane protein YtjA, UPF0391 family); SDO92805.1 (Hypothetical protein); rsmI (16S rRNA (cytidine1402-2'-O)-methyltransferase); SDO99639.1 (Osmotically-inducible protein OsmY, contains BON domain); SDP18905.1 (Membrane-bound lytic murein transglycosylase B) -> Mixed, incl. Bacterial OsmY and nodulation domain, and Protein of unknown function DUF903
SDN32906.1 (Protein of unknown function); SDN53461.1 (Hypothetical protein); SDO08370.1 (Hyperosmotically inducible protein); SDO13768.1 (Uncharacterized conserved protein YbaA, DUF1428 family); SDO61976.1 (Uncharacterized membrane protein YtjA, UPF0391 family); SDO92805.1 (Hypothetical protein) -> Mixed, incl. AsmA, and Bacterial OsmY and nodulation domain
SDN63445.1 (Hypothetical protein); SDN63479.1 (Hypothetical protein); SDN93320.1 (Bacterioferritin-associated ferredoxin); SDN93345.1 (Bacterioferritin); SDO93949.1 (Bacterioferritin) -> Iron storage, and BFD-like [2Fe-2S] binding domain
SDN34694.1 (TusA-related sulfurtransferase); SDN34721.1 (Hypothetical protein); SDN34754.1 (DNA-binding transcriptional regulator, LysR family); SDN53431.1 (Protein of unknown function); SDN89008.1 (Protein of unknown function); SDO61801.1 (phosphate:Na+ symporter); SDO77441.1 (Protein of unknown function) -> Mixed, incl. Yip1 domain, and PhoU domain
SDN27980.1 (Beta-hydroxylase); SDN47775.1 (Outer membrane autotransporter barrel domain-containing protein); SDN81766.1 (Outer membrane porin, OprD family); SDN81798.1 (Uncharacterized membrane protein YfcA); SDN81831.1 (GntR family transcriptional regulator); SDN78082.1 (Autotransporter adhesin); SDN78114.1 (Outer membrane protein assembly factor BamE, lipoprotein component of ); SDN91621.1 (4Fe-4S binding domain-containing protein); SDN91654.1 (High-affinity iron transporter); SDN91687.1 (Cupredoxin-like domain-containing protein); SDN91718.1 (Hypothetical protein); SDN90396.1 (Iron complex outermembrane recepter protein); SDO01349.1 (Major type 1 subunit fimbrin (pilin)); SDO01374.1 (Chaperone protein EcpD); SDO01394.1 (Outer membrane usher protein); SDO01419.1 (Pilin (type 1 fimbria component protein)); SDO26426.1 (Predicted arabinose efflux permease, MFS family); SDO24683.1 (Outer membrane autotransporter barrel domain-containing protein); SDO52285.1 (Small GTP-binding protein domain-containing protein); SDO52319.1 (Protein of unknown function); SDO52506.1 (PAP2 superfamily protein); SDO68165.1 (Lipid A ethanolaminephosphotransferase); SDO68198.1 (Protein of unknown function); SDO76734.1 (Lipid A ethanolaminephosphotransferase); SDO88194.1 (Protein of unknown function); SDO86804.1 (Protein of unknown function); SDO88164.1 (Azurin); SDO92728.1 (Predicted arabinose efflux permease, MFS family); SDO97229.1 (Pilin (type 1 fimbria component protein)); SDO97263.1 (Outer membrane usher protein); SDO97286.1 (Chaperone protein EcpD); SDO97318.1 (Major type 1 subunit fimbrin (pilin)) -> Mostly uncharacterized, incl. Pertussis, and Shigellosis
SDN27980.1 (Beta-hydroxylase); SDN47775.1 (Outer membrane autotransporter barrel domain-containing protein); SDN91621.1 (4Fe-4S binding domain-containing protein); SDN91654.1 (High-affinity iron transporter); SDN91687.1 (Cupredoxin-like domain-containing protein); SDN91718.1 (Hypothetical protein); SDO01349.1 (Major type 1 subunit fimbrin (pilin)); SDO01374.1 (Chaperone protein EcpD); SDO01394.1 (Outer membrane usher protein); SDO01419.1 (Pilin (type 1 fimbria component protein)); SDO24683.1 (Outer membrane autotransporter barrel domain-containing protein); SDO52506.1 (PAP2 superfamily protein); SDO68165.1 (Lipid A ethanolaminephosphotransferase); SDO68198.1 (Protein of unknown function); SDO76734.1 (Lipid A ethanolaminephosphotransferase); SDO88194.1 (Protein of unknown function); SDO97229.1 (Pilin (type 1 fimbria component protein)); SDO97263.1 (Outer membrane usher protein); SDO97286.1 (Chaperone protein EcpD); SDO97318.1 (Major type 1 subunit fimbrin (pilin)) -> Mixed, incl. Pertussis, and Shigellosis
SDN10630.1 (acyl-CoA dehydrogenase); SDN10690.1 (NAD(P)-dependent dehydrogenase, short-chain alcohol dehydrogenase fami); SDN10712.1 (LuxR family transcriptional regulator, maltose regulon positive regula); SDN10741.1 (NAD(P)-dependent dehydrogenase, short-chain alcohol dehydrogenase fami); SDN10773.1 (NAD(P)-dependent dehydrogenase, short-chain alcohol dehydrogenase fami); SDN10809.1 (alpha-methylacyl-CoA racemase); SDN10843.1 (LuxR family transcriptional regulator, maltose regulon positive regula) -> Mixed, incl. MalT-like TPR region, and CoA-transferase family III
SDN47775.1 (Outer membrane autotransporter barrel domain-containing protein); SDN91621.1 (4Fe-4S binding domain-containing protein); SDN91654.1 (High-affinity iron transporter); SDN91687.1 (Cupredoxin-like domain-containing protein); SDN91718.1 (Hypothetical protein); SDO01349.1 (Major type 1 subunit fimbrin (pilin)); SDO01374.1 (Chaperone protein EcpD); SDO01394.1 (Outer membrane usher protein); SDO01419.1 (Pilin (type 1 fimbria component protein)); SDO24683.1 (Outer membrane autotransporter barrel domain-containing protein); SDO88194.1 (Protein of unknown function); SDO97229.1 (Pilin (type 1 fimbria component protein)); SDO97263.1 (Outer membrane usher protein); SDO97286.1 (Chaperone protein EcpD); SDO97318.1 (Major type 1 subunit fimbrin (pilin)) -> Mixed, incl. Pertussis, and Shigellosis
SDO01349.1 (Major type 1 subunit fimbrin (pilin)); SDO01374.1 (Chaperone protein EcpD); SDO01394.1 (Outer membrane usher protein); SDO01419.1 (Pilin (type 1 fimbria component protein)); SDO97229.1 (Pilin (type 1 fimbria component protein)); SDO97263.1 (Outer membrane usher protein); SDO97286.1 (Chaperone protein EcpD); SDO97318.1 (Major type 1 subunit fimbrin (pilin)) -> Pertussis, and Shigellosis
SDN91621.1 (4Fe-4S binding domain-containing protein); SDN91654.1 (High-affinity iron transporter); SDN91687.1 (Cupredoxin-like domain-containing protein); SDN91718.1 (Hypothetical protein); SDO88194.1 (Protein of unknown function) -> Mixed, incl. Ferroxidase complex, and 4Fe-4S binding domain
SDN27980.1 (Beta-hydroxylase); SDO52506.1 (PAP2 superfamily protein); SDO68165.1 (Lipid A ethanolaminephosphotransferase); SDO68198.1 (Protein of unknown function); SDO76734.1 (Lipid A ethanolaminephosphotransferase) -> Phosphoethanolamine transferase, and PAP2 superfamily
SDN81766.1 (Outer membrane porin, OprD family); SDN81798.1 (Uncharacterized membrane protein YfcA); SDN81831.1 (GntR family transcriptional regulator); SDN78082.1 (Autotransporter adhesin); SDN78114.1 (Outer membrane protein assembly factor BamE, lipoprotein component of ); SDN90396.1 (Iron complex outermembrane recepter protein); SDO26426.1 (Predicted arabinose efflux permease, MFS family); SDO52285.1 (Small GTP-binding protein domain-containing protein); SDO52319.1 (Protein of unknown function); SDO86804.1 (Protein of unknown function); SDO88164.1 (Azurin); SDO92728.1 (Predicted arabinose efflux permease, MFS family) -> Mixed, incl. MSF-type transporter YcaD-like, and Collagen binding
SDO26426.1 (Predicted arabinose efflux permease, MFS family); SDO52285.1 (Small GTP-binding protein domain-containing protein); SDO52319.1 (Protein of unknown function); SDO86804.1 (Protein of unknown function); SDO92728.1 (Predicted arabinose efflux permease, MFS family) -> MSF-type transporter YcaD-like, and GTP binding domain
SDN53150.1 (Predicted aminopeptidase); SDN53178.1 (Hypothetical protein); SDN64177.1 (Uncharacterized conserved protein, DUF1330 family); SDO17038.1 (Hypothetical protein); SDO60855.1 (Protein of unknown function); SDO59327.1 (Uncharacterized membrane protein YeaQ/YmgE, transglycosylase-associate); SDO75211.1 (Hypothetical protein) -> Mixed, incl. C-type lectin fold, and Protein of unknown function DUF903
SDN14196.1 (Hypothetical protein); SDN14231.1 (Fatty acid cis/trans isomerase (CTI)); rlmM (23S rRNA (cytidine2498-2'-O)-methyltransferase); SDN31103.1 (Hypothetical protein); azoR-2 (FMN-dependent NADH-azoreductase); SDN31167.1 (Carboxylate/amino acid/amine transporter); SDN31198.1 (Chloramphenicol-sensitive protein RarD); SDN35226.1 (Hypothetical protein); SDN35256.1 (Putative quorum-sensing-regulated virulence factor); SDN35285.1 (Conserved hypothetical protein); SDN37255.1 (Hypothetical protein); SDN43911.1 (Uncharacterized membrane protein YgdD, TMEM256/DUF423 family); SDN68602.1 (Hypothetical protein); SDN68631.1 (Deoxyribonuclease-1); SDN68655.1 (Hypothetical protein); SDO17302.1 (Murein tripeptide amidase MpaA); SDO17333.1 (Di-and tricarboxylate transporter); SDO17362.1 (Hypothetical protein); rlmF (23S rRNA (adenine1618-N6)-methyltransferase); SDO69969.1 (Uncharacterized membrane protein YfcC, ion transporter superfamily); SDO69997.1 (Hypothetical protein); SDO70029.1 (SH3 domain protein); SDO67797.1 (Nickel/cobalt transporter regulator); SDO67826.1 (Uncharacterized conserved protein) -> Mostly uncharacterized, incl. Nucleus, and RarD protein
SDN14196.1 (Hypothetical protein); SDN14231.1 (Fatty acid cis/trans isomerase (CTI)); SDN35226.1 (Hypothetical protein); SDN35256.1 (Putative quorum-sensing-regulated virulence factor); SDN35285.1 (Conserved hypothetical protein); SDN37255.1 (Hypothetical protein); SDN68602.1 (Hypothetical protein); SDN68631.1 (Deoxyribonuclease-1); SDN68655.1 (Hypothetical protein); SDO17302.1 (Murein tripeptide amidase MpaA); SDO17333.1 (Di-and tricarboxylate transporter); SDO17362.1 (Hypothetical protein); rlmF (23S rRNA (adenine1618-N6)-methyltransferase); SDO69969.1 (Uncharacterized membrane protein YfcC, ion transporter superfamily); SDO69997.1 (Hypothetical protein); SDO70029.1 (SH3 domain protein); SDO67797.1 (Nickel/cobalt transporter regulator); SDO67826.1 (Uncharacterized conserved protein) -> Mostly uncharacterized, incl. Nucleus, and Response to peptide
SDN14196.1 (Hypothetical protein); SDN14231.1 (Fatty acid cis/trans isomerase (CTI)); SDN35226.1 (Hypothetical protein); SDN35256.1 (Putative quorum-sensing-regulated virulence factor); SDN35285.1 (Conserved hypothetical protein); SDN37255.1 (Hypothetical protein); SDN68602.1 (Hypothetical protein); SDN68631.1 (Deoxyribonuclease-1); SDN68655.1 (Hypothetical protein); SDO67797.1 (Nickel/cobalt transporter regulator); SDO67826.1 (Uncharacterized conserved protein) -> Mostly uncharacterized, incl. Response to peptide, and YggL 50S ribosome-binding protein
SDN14196.1 (Hypothetical protein); SDN14231.1 (Fatty acid cis/trans isomerase (CTI)); SDN37255.1 (Hypothetical protein); SDO67797.1 (Nickel/cobalt transporter regulator); SDO67826.1 (Uncharacterized conserved protein) -> Mixed, incl. Response to peptide, and YggL 50S ribosome-binding protein
SDO17302.1 (Murein tripeptide amidase MpaA); SDO17333.1 (Di-and tricarboxylate transporter); SDO17362.1 (Hypothetical protein); rlmF (23S rRNA (adenine1618-N6)-methyltransferase); SDO69969.1 (Uncharacterized membrane protein YfcC, ion transporter superfamily); SDO69997.1 (Hypothetical protein); SDO70029.1 (SH3 domain protein) -> Mixed, incl. Citrate transporter-like domain, and Galactose-binding-like domain superfamily
rlmM (23S rRNA (cytidine2498-2'-O)-methyltransferase); SDN31103.1 (Hypothetical protein); azoR-2 (FMN-dependent NADH-azoreductase); SDN31167.1 (Carboxylate/amino acid/amine transporter); SDN31198.1 (Chloramphenicol-sensitive protein RarD); SDN43911.1 (Uncharacterized membrane protein YgdD, TMEM256/DUF423 family) -> Mixed, incl. RarD protein, and FtsJ-like methyltransferase
SDN35708.1 (Uncharacterized conserved protein YehS, DUF1456 family); rimO (SSU ribosomal protein S12P methylthiotransferase); SDN27443.1 (Cytochrome b561); SDN27474.1 (Type IV secretory pathway, VirJ component); SDN27497.1 (Phosphatidylglycerol lysyltransferase); SDN67279.1 (Transcriptional regulator of acetoin/glycerol metabolism); SDN94680.1 (Uncharacterized conserved protein); SDO05212.1 (Carbon starvation protein); SDO05244.1 (Uncharacterized short protein YbdD, DUF466 family); SDO05272.1 (GTPase, G3E family); SDO05299.1 (Hypothetical protein); SDO05329.1 (Hypothetical protein); ppnP (Hypothetical protein); SDO70547.1 (Inhibitor of the KinA pathway to sporulation, predicted exonuclease); SDO72901.1 (Uncharacterized conserved protein YaeQ, suppresses RfaH defect); SDO74131.1 (Transcriptional regulator, TetR family); SDO74160.1 (Hypothetical protein); SDO74191.1 (Conserved hypothetical protein); SDO74238.1 (Hypothetical protein); SDO74272.1 (O-acetyl-ADP-ribose deacetylase (regulator of RNase III), contains Mac); SDO90970.1 (Transcriptional regulator of acetoin/glycerol metabolism); SDP06903.1 (Hypothetical protein) -> Mostly uncharacterized, incl. Lipid homeostasis, and GAF domain
SDN35708.1 (Uncharacterized conserved protein YehS, DUF1456 family); rimO (SSU ribosomal protein S12P methylthiotransferase); SDN27443.1 (Cytochrome b561); SDN27474.1 (Type IV secretory pathway, VirJ component); SDN27497.1 (Phosphatidylglycerol lysyltransferase); SDN94680.1 (Uncharacterized conserved protein); ppnP (Hypothetical protein); SDO70547.1 (Inhibitor of the KinA pathway to sporulation, predicted exonuclease); SDO72901.1 (Uncharacterized conserved protein YaeQ, suppresses RfaH defect); SDO74131.1 (Transcriptional regulator, TetR family); SDP06903.1 (Hypothetical protein) -> Mixed, incl. Lipid homeostasis, and Methylthiotransferase
SDN35708.1 (Uncharacterized conserved protein YehS, DUF1456 family); SDN94680.1 (Uncharacterized conserved protein); SDO72901.1 (Uncharacterized conserved protein YaeQ, suppresses RfaH defect); SDO74131.1 (Transcriptional regulator, TetR family); SDP06903.1 (Hypothetical protein) -> Mixed, incl. Restriction endonuclease type II-like, and Bacterial regulatory proteins, tetR family
SDO05212.1 (Carbon starvation protein); SDO05244.1 (Uncharacterized short protein YbdD, DUF466 family); SDO05272.1 (GTPase, G3E family); SDO05299.1 (Hypothetical protein); SDO05329.1 (Hypothetical protein) -> Mixed, incl. CobW-like, C-terminal domain superfamily, and Cellular response to starvation
SDN18268.1 (Guanine deaminase); SDN18294.1 (Xanthine dehydrogenase accessory factor); SDN18319.1 (Xanthine dehydrogenase, molybdenum binding subunit apoprotein); SDN18348.1 (Xanthine dehydrogenase small subunit); SDN18405.1 (tRNA(Arg) A34 adenosine deaminase TadA); SDN18439.1 (MFS transporter, CP family, cyanate transporter); SDN18467.1 (Hypothetical protein); SDN50956.1 (Xanthine dehydrogenase small subunit); SDN50985.1 (Xanthine dehydrogenase, molybdenum binding subunit apoprotein); SDN51014.1 (Xanthine dehydrogenase accessory factor); SDN67776.1 (5-hydroxyisourate hydrolase); SDN67804.1 (Chitin deacetylase); SDN67829.1 (OHCU decarboxylase); alc (Allantoicase); allA (Ureidoglycolate lyase); SDN67905.1 (Uncharacterized membrane protein); SDN90637.1 (Transcriptional regulator, TetR family); SDO12565.1 (Hypothetical protein) -> Purine nucleobase metabolic process, and Aldehyde oxidase/xanthine dehydrogenase
SDN18268.1 (Guanine deaminase); SDN18294.1 (Xanthine dehydrogenase accessory factor); SDN18319.1 (Xanthine dehydrogenase, molybdenum binding subunit apoprotein); SDN18348.1 (Xanthine dehydrogenase small subunit); SDN50956.1 (Xanthine dehydrogenase small subunit); SDN50985.1 (Xanthine dehydrogenase, molybdenum binding subunit apoprotein); SDN51014.1 (Xanthine dehydrogenase accessory factor); SDN67776.1 (5-hydroxyisourate hydrolase); SDN67804.1 (Chitin deacetylase); SDN67829.1 (OHCU decarboxylase); alc (Allantoicase); allA (Ureidoglycolate lyase); SDN67905.1 (Uncharacterized membrane protein) -> Purine nucleobase metabolic process, and Aldehyde oxidase/xanthine dehydrogenase
SDN18268.1 (Guanine deaminase); SDN18294.1 (Xanthine dehydrogenase accessory factor); SDN18319.1 (Xanthine dehydrogenase, molybdenum binding subunit apoprotein); SDN18348.1 (Xanthine dehydrogenase small subunit); SDN50956.1 (Xanthine dehydrogenase small subunit); SDN50985.1 (Xanthine dehydrogenase, molybdenum binding subunit apoprotein); SDN51014.1 (Xanthine dehydrogenase accessory factor) -> Aldehyde oxidase/xanthine dehydrogenase, and XdhC- CoxI
SDN67776.1 (5-hydroxyisourate hydrolase); SDN67804.1 (Chitin deacetylase); SDN67829.1 (OHCU decarboxylase); alc (Allantoicase); allA (Ureidoglycolate lyase); SDN67905.1 (Uncharacterized membrane protein) -> Purine metabolism, and NodB homology domain
SDN08688.1 (Exo-beta-1,3-glucanase, GH17 family); SDN08716.1 (Uncharacterized membrane protein); SDN08768.1 (Uncharacterized membrane protein, DUF485 family); SDN08790.1 (Cation/acetate symporter); SDN08815.1 (CBS domain-containing protein); SDN08837.1 (DNA polymerase-3 subunit epsilon); SDN08877.1 (Protein of unknown function); SDN08898.1 (Hypothetical protein); SDN08965.1 (Small multidrug resistance family-3 protein); SDN71317.1 (DNA polymerase-3 subunit epsilon); SDN71350.1 (CBS domain-containing protein); SDN71385.1 (Hypothetical protein); SDO13930.1 (Uncharacterized membrane protein, DUF485 family); SDO13949.1 (Cation/acetate symporter); SDO13973.1 (Outer membrane porin, OprD family); SDO36112.1 (Helix-turn-helix domain-containing protein); SDO40451.1 (HNH endonuclease); SDO40485.1 (Hypothetical protein); SDO40516.1 (Uncharacterized protein YydD, contains DUF2326 domain) -> Mixed, incl. Acetate transport, and Protein of unknown function DUF485
SDN08768.1 (Uncharacterized membrane protein, DUF485 family); SDN08790.1 (Cation/acetate symporter); SDN08815.1 (CBS domain-containing protein); SDN08837.1 (DNA polymerase-3 subunit epsilon); SDN08877.1 (Protein of unknown function); SDN08898.1 (Hypothetical protein); SDN08965.1 (Small multidrug resistance family-3 protein); SDN71317.1 (DNA polymerase-3 subunit epsilon); SDN71350.1 (CBS domain-containing protein); SDO13930.1 (Uncharacterized membrane protein, DUF485 family); SDO13949.1 (Cation/acetate symporter); SDO13973.1 (Outer membrane porin, OprD family) -> Mixed, incl. Acetate transport, and Protein of unknown function DUF485
SDN08768.1 (Uncharacterized membrane protein, DUF485 family); SDN08790.1 (Cation/acetate symporter); SDN08815.1 (CBS domain-containing protein); SDN08837.1 (DNA polymerase-3 subunit epsilon); SDN71317.1 (DNA polymerase-3 subunit epsilon); SDN71350.1 (CBS domain-containing protein) -> Putative nucleotidyltransferase DUF294, and Exonuclease domain in DNA-polymerase alpha and epsilon chain, ribonuclease T and other exonucleases
SDN15996.1 (Transcriptional regulator, AsnC family); SDN29905.1 (Uncharacterized membrane protein, DUF4010 family); SDN33252.1 (Universal stress protein A); SDN33284.1 (Hypothetical protein); SDN33362.1 (Hypothetical protein); SDN68687.1 (Lrp/AsnC family transcriptional regulator); SDN68721.1 (Hypothetical protein); SDN68754.1 (Solute carrier family 10 (sodium/bile acid cotransporter), member 7); SDN62639.1 (Predicted phosphoribosyltransferase); SDN62663.1 (Dienelactone hydrolase); SDN63322.1 (Protein of unknown function); SDN63355.1 (Predicted phosphoribosyltransferase); SDN63387.1 (Hypothetical protein); SDN63413.1 (Hypothetical protein); SDN76918.1 (DNA-binding transcriptional regulator, Lrp family); SDN76330.1 (DNA-binding transcriptional regulator, Lrp family); SDN88031.1 (DNA-binding transcriptional regulator, Lrp family); SDO06631.1 (Putative membrane protein); SDO09178.1 (Hypothetical protein); SDO45033.1 (Putative MetA-pathway of phenol degradation); SDO66039.1 (Lrp/AsnC family transcriptional regulator, leucine-responsive regulato); SDO76124.1 (Putative lipoprotein); SDO76151.1 (Uncharacterized conserved protein YeaO, DUF488 family); SDO74469.1 (Hypothetical protein); SDO74504.1 (Uncharacterized conserved protein YecE, DUF72 family); SDO74537.1 (2-Methylisocitrate lyase, PEP mutase family); SDO74578.1 (Uncharacterized conserved protein); rsmJ (16S rRNA (guanine1516-N2)-methyltransferase); SDO92640.1 (Translation initiation factor 1); SDP10895.1 (2,4-dienoyl-CoA reductase); SDP10927.1 (ArsR family transcriptional regulator); SDP10958.1 (Acyl carrier protein phosphodiesterase); SDP10986.1 (Nucleotide-binding universal stress protein, UspA family) -> Mixed, incl. Helix_turn_helix ASNC type, and Universal stress protein A family
SDN29905.1 (Uncharacterized membrane protein, DUF4010 family); SDN62639.1 (Predicted phosphoribosyltransferase); SDN62663.1 (Dienelactone hydrolase); SDN63322.1 (Protein of unknown function); SDN63355.1 (Predicted phosphoribosyltransferase); SDN63387.1 (Hypothetical protein); SDN63413.1 (Hypothetical protein); SDO09178.1 (Hypothetical protein); SDO76124.1 (Putative lipoprotein); SDO76151.1 (Uncharacterized conserved protein YeaO, DUF488 family); SDO74469.1 (Hypothetical protein); SDO74504.1 (Uncharacterized conserved protein YecE, DUF72 family); SDO74537.1 (2-Methylisocitrate lyase, PEP mutase family); SDO74578.1 (Uncharacterized conserved protein); rsmJ (16S rRNA (guanine1516-N2)-methyltransferase); SDP10895.1 (2,4-dienoyl-CoA reductase); SDP10927.1 (ArsR family transcriptional regulator); SDP10958.1 (Acyl carrier protein phosphodiesterase); SDP10986.1 (Nucleotide-binding universal stress protein, UspA family) -> Mostly uncharacterized, incl. Phosphoribosyl transferase domain, and Yip1 domain
SDN10510.1 (Catechol 2,3-dioxygenase); SDN18588.1 (LysR family transcriptional regulator, mexEF-oprN operon transcription); SDN18615.1 (NADPH:quinone reductase); SDN08921.1 (Short-chain dehydrogenase); SDN30618.1 (Carboxyl-terminal processing protease); SDN30649.1 (Putative NAD(P)H quinone oxidoreductase, PIG3 family); SDN34789.1 (S-(hydroxymethyl)glutathione dehydrogenase / alcohol dehydrogenase); SDN34813.1 (S-formylglutathione hydrolase); SDN36536.1 (NADPH:quinone reductase); SDN43150.1 (Alcohol dehydrogenase); SDN54019.1 (NADPH2:quinone reductase); SDN66419.1 (Threonine dehydrogenase); SDN69787.1 (S-(hydroxymethyl)glutathione dehydrogenase / alcohol dehydrogenase); SDN82075.1 (NAD(P)-dependent dehydrogenase, short-chain alcohol dehydrogenase fami); SDN82104.1 (Hypothetical protein); SDN82131.1 (NAD(P)-dependent dehydrogenase, short-chain alcohol dehydrogenase fami); SDN82189.1 (NAD(P)-dependent dehydrogenase, short-chain alcohol dehydrogenase fami); SDN82212.1 (Hypothetical protein); SDN82245.1 (NAD(P)-dependent dehydrogenase, short-chain alcohol dehydrogenase fami); SDN82279.1 (Phenylpropionate dioxygenase, large terminal subunit); SDN82341.1 (SnoaL-like domain-containing protein); SDN82375.1 (SnoaL-like domain-containing protein); SDN82407.1 (Phenylpropionate dioxygenase, large terminal subunit); SDN82435.1 (Quinol monooxygenase YgiN); SDN82470.1 (3(or 17)beta-hydroxysteroid dehydrogenase); SDN82504.1 (Catechol 2,3-dioxygenase); SDN82531.1 (FAD binding domain-containing protein); SDN82620.1 (Rieske [2Fe-2S] domain-containing protein); SDN82650.1 (3(or 17)beta-hydroxysteroid dehydrogenase); SDN82680.1 (SnoaL-like domain-containing protein); SDN82710.1 (Rieske [2Fe-2S] domain-containing protein); SDN82745.1 (Conserved hypothetical protein); SDN82778.1 (Choline dehydrogenase); SDN82806.1 (Hypothetical protein); SDN82862.1 (NAD(P)-dependent dehydrogenase, short-chain alcohol dehydrogenase fami); SDN82893.1 (Polyketide cyclase / dehydrase and lipid transport); SDN78021.1 (Predicted metal-dependent hydrolase, TIM-barrel fold); SDN78642.1 (S-(hydroxymethyl)glutathione dehydrogenase / alcohol dehydrogenase); SDN79213.1 (Alcohol dehydrogenase, class IV); SDN94514.1 (Putative lumazine-binding); SDN94538.1 (Aldo/keto reductase); SDN94568.1 (Uncharacterized conserved protein PhnB, glyoxalase superfamily); SDO06781.1 (Predicted oxidoreductase); SDO59444.1 (Alcohol dehydrogenase, propanol-preferring); SDO66730.1 (2,5-diketo-D-gluconate reductase B); SDO73280.1 (Alcohol dehydrogenase); SDO99868.1 (Predicted oxidoreductase); SDP20947.1 (Predicted oxidoreductase); SDP24089.1 (Coniferyl-aldehyde dehydrogenase); SDP24118.1 (EthD domain-containing protein); SDP27212.1 (Alcohol dehydrogenase, class IV) -> Mixed, incl. Alcohol dehydrogenase-like, C-terminal, and Aldo/keto reductase family
